Malonyl-CoA biosynthesis in Geobacillus thermopakistaniensis

Class: Lipid metabolism. Proteins placed by automatic annotation (unreviewed entries).

Sub-pathway: malonyl-CoA from acetyl-CoA
Step 1 of 1: biotin carboxylase (EC 6.3.4.14). Genes: T260_08305 (A0A7U9JBB3)
  N(6)-biotinyl-L-lysyl-[protein] + hydrogencarbonate + ATP = N(6)-carboxybiotinyl-L-lysyl-[protein] + ADP + phosphate + H(+) [RHEA:13501]
Step 1 of 1: acetyl-CoA carboxytransferase (EC 2.1.3.15). Genes: accA (T260_15980, A0A7U9J8Z9), accD (T260_15975, A0A7U9P549)
  N(6)-carboxybiotinyl-L-lysyl-[protein] + acetyl-CoA = N(6)-biotinyl-L-lysyl-[protein] + malonyl-CoA [RHEA:54728]
